A KEGG organism pathway
Organism: Weissella hellenica (Prokaryotes > Bacteria > Bacilli > Weissella)
Derived from the reference map by orthology, which does not show that the pathway is active here.

## Reactions
Propanoyl phosphate <=> Propanoyl-CoA. Propanoyl-CoA + Orthophosphate <=> Propanoyl phosphate + CoA (R00921, EC 2.3.1.8). Catalysed by phosphate acetyltransferase: pta (EFA59_02315).
Enzyme N6-(dihydrolipoyl)lysine => Enzyme N6-(lipoyl)lysine. Enzyme N6-(dihydrolipoyl)lysine + NAD+ <=> Enzyme N6-(lipoyl)lysine + NADH + H+ (R07618, EC 1.8.1.4). Catalysed by dihydrolipoyl dehydrogenase: lpdA (EFA59_05125).
Propanoate <=> Propanoyl phosphate. ATP + Propanoate <=> ADP + Propanoyl phosphate (R01353, EC 2.7.2.1). Catalysed by acetate kinase: EFA59_06280.
Propenoyl-CoA => Propanoyl-CoA. Propanoyl-CoA + NADP+ <=> Propenoyl-CoA + NADPH + H+ (R00919, EC 1.3.1.-). Catalysed by acrylyl-CoA reductase (NADPH): EFA59_09520.
Acetyl-CoA => Malonyl-CoA. ATP + Acetyl-CoA + HCO3- <=> ADP + Orthophosphate + Malonyl-CoA (R00742, EC 6.4.1.2). Catalysed by acetyl-CoA carboxylase, biotin carboxylase subunit: accC (EFA59_02995); acetyl-CoA carboxylase carboxyl transferase subunit alpha: EFA59_03005; acetyl-CoA carboxylase carboxyl transferase subunit beta: accD (EFA59_03000); acetyl-CoA carboxylase biotin carboxyl carrier protein: EFA59_02985.
2-Hydroxybutanoic acid <=> 2-Oxobutanoate. 2-Hydroxybutanoic acid + NAD+ <=> 2-Oxobutanoate + NADH + H+ (R01000, EC 1.1.1.27). Catalysed by L-lactate dehydrogenase: EFA59_08885.
Hydroxyacetone => Propane-1,2-diol. Propane-1,2-diol + NAD+ <=> Hydroxyacetone + NADH + H+ (R10717, EC 1.1.1.6). Catalysed by glycerol dehydrogenase: EFA59_04245.
(S)-Lactaldehyde <=> Methylglyoxal. (S)-Lactaldehyde + NAD+ <=> Methylglyoxal + NADH + H+ (R10715, EC 1.1.1.6). Catalysed by glycerol dehydrogenase: EFA59_04245.

Name of this pathway: Propanoate metabolism - Weissella hellenica
KEGG pathway whe00640
Class: Metabolism > Carbohydrate metabolism
